Target: Abhd17a
Organism: Mus musculus (translated from human by orthology)
Evidence: text mining, prediction, high-throughput screens or automatic expansion of pathway diagrams; not curated as such by hand
Identifier: Q99JW1
Protein name: Alpha/beta hydrolase domain-containing protein 17A

Text-mined or predicted regulation:
1. Transcription factors without a cited paper, each regulates transcription of Abhd17a: Cebpa, Ctcf, E2f1, Esr1, Ets1, Foxa1, Hnf4a, Mitf, Tfap2c [PAZAR, DoRothEA confidence D]